# Biotin metabolism - Candidatus Pelagibacter giovannonii
KEGG pathway peg00780
Organism: Candidatus Pelagibacter giovannonii (Prokaryotes > Bacteria > Alphaproteobacteria > Pelagibacter)
The steps and any description are KEGG's general ones. This genome's genes are matched to them by orthology.
Class: Metabolism > Metabolism of cofactors and vitamins

Biotin (vitamin H or vitamin B7) is the essential cofactor of biotin-dependent carboxylases, such as pyruvate carboxylase and acetyl-CoA carboxylase. Mammals cannot synthesize biotin, while in bacteria, fungi, and plants it is synthesized from pimelate thioester through different pathways. In E. coli and many organisms, pimelate thioester is derived from malonyl-ACP. The pathway starts with the methylation to malonyl-ACP methyl ester, followed by the fatty acid chain elongation cycle to form pimeloyl-ACP methyl ester, which is then demethylated to form pimeloyl-ACP. Pimeloyl-ACP is converted to biotin through the final four steps in the biotin bicyclic ring assembly, which are conserved among biotin-producing organisms. In B. subtilis, biotin is derived from pimeloyl-ACP formed by oxidative cleavage of long-chain acyl-ACPs. Some bacteria synthesize biotin from pimeloyl-CoA derived from pimelate. Biotin is covalently attached to biotin-dependent carboxylase by biotin protein ligase, also known as holocarboxylase synthase in mammals, to form an active holocarboxylase. After degradation of the biotinylated carboxylase into biocytin, it is further degraded by biotinidase to release free biotin, which is recycled in holocarboxylase synthesis. Biotin is catabolized by beta-oxidation of the valeric acid side chain or oxidation of sulfur in the heterocyclic ring.

## Pimeloyl-ACP biosynthesis, BioC-BioH pathway, malonyl-ACP => pimeloyl-ACP (module M00572, partly present)
1. Malonyl-[acyl-carrier protein] => Malonyl-[acp] methyl ester. Reaction R09543. No gene is listed for this step.
2. Malonyl-[acp] methyl ester => 3-Ketoglutaryl-[acp] methyl ester. Malonyl-[acp] methyl ester + Malonyl-[acyl-carrier protein] <=> 3-Ketoglutaryl-[acp] methyl ester + CO2 + Acyl-carrier protein (R10115, EC 2.3.1.41). Catalysed by 3-oxoacyl-[acyl-carrier-protein] synthase I: fabB (E5R92_04335).
3. 3-Ketoglutaryl-[acp] methyl ester => 3-Hydroxyglutaryl-[acp] methyl ester. 3-Ketoglutaryl-[acp] methyl ester + NADPH + H+ <=> 3-Hydroxyglutaryl-[acp] methyl ester + NADP+ (R10116, EC 1.1.1.100). Catalysed by 3-oxoacyl-[acyl-carrier protein] reductase: fabG (E5R92_02530).
4. 3-Hydroxyglutaryl-[acp] methyl ester => Enoylglutaryl-[acp] methyl ester. 3-Hydroxyglutaryl-[acp] methyl ester <=> Enoylglutaryl-[acp] methyl ester + H2O (R10117, EC 4.2.1.59). Catalysed by 3-hydroxyacyl-[acyl-carrier-protein] dehydratase: E5R92_01415.
5. Enoylglutaryl-[acp] methyl ester => Glutaryl-[acp] methyl ester. Enoylglutaryl-[acp] methyl ester + NADPH + H+ <=> Glutaryl-[acp] methyl ester + NADP+ (R10118, EC 1.3.1.10). Catalysed by enoyl-[acyl-carrier protein] reductase I: E5R92_04340.
6. Glutaryl-[acp] methyl ester => 3-Ketopimeloyl-[acp] methyl ester. Glutaryl-[acp] methyl ester + Malonyl-[acyl-carrier protein] <=> 3-Ketopimeloyl-[acp] methyl ester + CO2 + Acyl-carrier protein (R10119, EC 2.3.1.41). Catalysed by 3-oxoacyl-[acyl-carrier-protein] synthase I: fabB.
7. 3-Ketopimeloyl-[acp] methyl ester => 3-Hydroxypimeloyl-[acp] methyl ester. 3-Ketopimeloyl-[acp] methyl ester + NADPH + H+ <=> 3-Hydroxypimeloyl-[acp] methyl ester + NADP+ (R10120, EC 1.1.1.100). Catalysed by 3-oxoacyl-[acyl-carrier protein] reductase: fabG.
8. 3-Hydroxypimeloyl-[acp] methyl ester => Enoylpimeloyl-[acp] methyl ester. 3-Hydroxypimeloyl-[acp] methyl ester <=> Enoylpimeloyl-[acp] methyl ester + H2O (R10121, EC 4.2.1.59). Catalysed by 3-hydroxyacyl-[acyl-carrier-protein] dehydratase: E5R92_01415.
9. Enoylpimeloyl-[acp] methyl ester => Pimeloyl-[acyl-carrier protein] methyl ester. Enoylpimeloyl-[acp] methyl ester + NADPH + H+ <=> Pimeloyl-[acyl-carrier protein] methyl ester + NADP+ (R10122, EC 1.3.1.10). Catalysed by enoyl-[acyl-carrier protein] reductase I: E5R92_04340.
10. Pimeloyl-[acyl-carrier protein] methyl ester => Pimeloyl-[acyl-carrier protein]. Reaction R09725. No gene is listed for this step.

## Further reactions
* Biotin => Biotinyl-5'-AMP. ATP + Biotin <=> Diphosphate + Biotinyl-5'-AMP (R01074, EC 6.3.4.15). Catalysed by BirA family transcriptional regulator, biotin operon repressor / biotin---[acetyl-CoA-carboxylase] ligase: E5R92_01495.
* Biotinyl-5'-AMP => Holo-[carboxylase]. Biotinyl-5'-AMP + Apo-[carboxylase] <=> AMP + Holo-[carboxylase] (R05145, EC 6.3.4.15). Catalysed by BirA family transcriptional regulator, biotin operon repressor / biotin---[acetyl-CoA-carboxylase] ligase: E5R92_01495.
